EMBL GEMs Myxococcus fulvus HW 1: Valine, leucine and isoleucine degradation
Organism: Myxococcus fulvus HW 1
5 reactions and 4 genes.
The model file names no subsystems; reactions are grouped by the subsystem or pathway that their identifiers have in BiGG, VMH, KEGG or MetaCyc, so a group may be only a fragment of its pathway.

- H2O + 2-Methylprop-2-enoyl-CoA -> (S)-3-Hydroxyisobutyryl-CoA in the cytosol. 3-hydroxyacyl-CoA dehydratase (3-hydroxyisobutyryl-CoA) (mitochondria) (EC 4.2.1.17), no gene assigned.
- H2O + Trans-2-Methylbut-2-enoyl-CoA <-> (S)-3-Hydroxy-2-methylbutyryl-CoA in the cytosol. 2 Methylprop 2 enoyl CoA  2 Methylbut 2 enoyl CoA (EC 4.2.1.17), encoded by WP_013940381.1.
- NAD+ + (S)-3-Hydroxy-2-methylbutyryl-CoA <-> H+ + NADH + 2-Methyl-3-acetoacetyl-CoA in the cytosol. 3 hydroxyacyl CoA dehydrogenase  2 Methylacetoacetyl CoA (EC 1.1.1.35), encoded by WP_043711909.1.
- CoA + 2-Methyl-3-acetoacetyl-CoA -> Acetyl-CoA + Propanoyl-CoA in the cytosol. 2-Methylacetyl-CoA thiolase (EC 2.3.1.9), encoded by WP_013940419.1 or WP_013941690.1.
- (S)-3-Methyl-2-oxopentanoate + CoA + NAD+ -> CO2 + NADH + 2-Methylbutanoyl-CoA in the cytosol. 2-oxoisovalerate dehydrogenase (acylating; 3-methyl-2-oxopentanoate) (EC 1.2.1.25), no gene assigned.